Purine nucleoside salvage in Lysobacter daejeonensis GH1-9

Class: Purine metabolism. Proteins placed by automatic annotation (unreviewed entries).

Member: purine-nucleoside phosphorylase (EC 2.4.2.1). Genes: N800_14535 (A0A0A0EZ01)
  a purine D-ribonucleoside + phosphate = a purine nucleobase + alpha-D-ribose 1-phosphate [RHEA:19805]
